RNA biosynthesis > transcriptional regulation > transcriptional repression > transcriptional co-repressor (ECAP)
Oryza sativa Kitaake, MapMan bin assignment (PLAZA 5.0)

Identifier: 15.5.51.2
Parent bin: RNA biosynthesis > transcriptional regulation > transcriptional repression

Genes assigned to this bin (1):
- OsKitaake06g177900
